Phosphatidylethanolamine biosynthesis in Crocodylus porosus

Class: Phospholipid metabolism. Proteins placed by automatic annotation (unreviewed entries).

Other members. Genes: PISD (A0A7M4E9K4)
